Glycerophospholipid metabolism in Atopobium deltae

Class: Membrane lipid metabolism. Proteins placed by automatic annotation (unreviewed entries).

Member: glycerol-3-phosphate dehydrogenase [NAD(P)(+)] (EC 1.1.1.94); glycerol-3-phosphate dehydrogenase (NAD(+)) (EC 1.1.1.8). Genes: gpsA (HMPREF3192_01007, A0A133XS69)
  sn-glycerol 3-phosphate + NAD(+) = dihydroxyacetone phosphate + NADH + H(+) [RHEA:11092]
  sn-glycerol 3-phosphate + NADP(+) = dihydroxyacetone phosphate + NADPH + H(+) [RHEA:11096]
